Organism: Polaribacter vadi. Proteins placed by automatic annotation (unreviewed entries).

Member: glucuronate isomerase (EC 5.3.1.12). Genes: uxaC (LPB3_15190, A0A1B8TR60)
  D-glucuronate = D-fructuronate [RHEA:13049]
  aldehydo-D-galacturonate = keto-D-tagaturonate [RHEA:27702]
Member: mannonate dehydratase (EC 4.2.1.8). Genes: uxuA (LPB3_15165, A0A1B8TQZ3), uxuA (LPB3_09790, A0A1B8TS54)
  D-mannonate = 2-dehydro-3-deoxy-D-gluconate + H2O [RHEA:20097]
Member: glucuronate isomerase (EC 5.3.1.12). Genes: uxaC (LPB3_10170, A0A1B8TSC1)
  aldehydo-D-galacturonate = keto-D-tagaturonate [RHEA:27702]
  D-glucuronate = D-fructuronate [RHEA:13049]

Pathway: pentose and glucuronate interconversion (carbohydrate metabolism) in Polaribacter vadi.
